One subsystem of EMBL GEMs Corynebacterium resistens DSM 45100, a genome-scale metabolic model of Corynebacterium resistens DSM 45100: 58 reactions and 34 genes.
The model file names no subsystems; reactions are grouped by the subsystem or pathway that their identifiers have in BiGG, VMH, KEGG or MetaCyc, so a group may be only a fragment of its pathway.

1. 3-hydroxyacyl-[acyl-carrier-protein] dehydratase (n-C14:0), EC 4.2.1.59
   (R)-3-Hydroxytetradecanoyl-[acyl-carrier protein] -> H2O + Trans-Tetradec-2-enoyl-[acyl-carrier protein]  (cytosol)

2. Enoyl-[acyl-carrier-protein] reductase (NADH) (n-C14:0), EC 2.3.1.-
   H+ + NADH + Trans-Tetradec-2-enoyl-[acyl-carrier protein] -> Myristoyl-ACP (n-C14:0ACP) + NAD+  (cytosol)
   Genes: WP_042380145.1

3. 3-hydroxyacyl-[acyl-carrier-protein] dehydratase (n-C8:0), EC 4.2.1.59
   (R)-3-Hydroxyoctanoyl-[acyl-carrier protein] -> H2O + Trans-Oct-2-enoyl-[acyl-carrier protein]  (cytosol)

4. Enoyl-[acyl-carrier-protein] reductase (NADH) (n-C8:0), EC 2.3.1.-
   H+ + NADH + Trans-Oct-2-enoyl-[acyl-carrier protein] -> NAD+ + Octanoyl-ACP (n-C8:0ACP)  (cytosol)
   Genes: WP_042380145.1

5. D-alanine-D-alanine ligase (reversible), EC 6.3.2.4
   2 D-Alanine + ATP <-> ADP + D-Alanyl-D-alanine + H+ + Phosphate  (cytosol)
   Genes: WP_013888679.1 or WP_042378955.1

6. UDP-N-acetylmuramoyl-L-alanyl-D-glutamyl-meso-2,6-diaminopimeloyl-D-alanyl-D-alanine synthetase, EC 6.3.2.10
   D-Alanyl-D-alanine + ATP + UDP-N-acetylmuramoyl-L-alanyl-D-gamma-glutamyl-meso-2,6-diaminopimelate -> ADP + H+ + Phosphate + UDP-N-acetylmuramoyl-L-alanyl-D-glutamyl-meso-2,6-diaminopimeloyl-D-alanyl-D-alanine  (cytosol)
   Genes: WP_013888163.1

7. Phospho-N-acetylmuramoyl-pentapeptide-transferase (meso-2,6-diaminopimelate), EC 2.7.8.13
   Undecaprenyl phosphate + UDP-N-acetylmuramoyl-L-alanyl-D-glutamyl-meso-2,6-diaminopimeloyl-D-alanyl-D-alanine -> Undecaprenyl-diphospho-N-acetylmuramoyl-L-alanyl-D-glutamyl-meso-2,6-diaminopimeloyl-D-alanyl-D-alanine + UMP  (cytosol)
   Genes: WP_013888164.1

8. UDP-N-acetylglucosamine-N-acetylmuramyl-(pentapeptide)pyrophosphoryl-undecaprenol N-acetylglucosamine transferase, EC 2.4.1.227
   UDP-N-acetyl-D-glucosamine + Undecaprenyl-diphospho-N-acetylmuramoyl-L-alanyl-D-glutamyl-meso-2,6-diaminopimeloyl-D-alanyl-D-alanine -> H+ + Undecaprenyl-diphospho-N-acetylmuramoyl-(N-acetylglucosamine)-L-ala-D-glu-meso-2,6-diaminopimeloyl-D-ala-D-ala + UDP  (cytosol)
   Genes: WP_042378952.1

9. Fatty-acid-CoA ligase (decanoate transport via vectoral Co-A coupling)
   ATP [cytosol] + CoA [cytosol] + Decanoate (n-C10:0) [periplasm] + H+ [periplasm] -> AMP [cytosol] + Decanoyl-CoA (n-C10:0CoA) [cytosol] + H+ [cytosol] + Diphosphate [cytosol]
   Genes: WP_013887415.1 or WP_013887781.1 or WP_013887925.1 or WP_013889015.1 or WP_042379352.1 or WP_042379678.1

10. Fatty-acid-CoA ligase (dodecanoate transport via vectoral Co-A coupling)
   ATP [cytosol] + CoA [cytosol] + Dodecanoate (n-C12:0) [periplasm] + H+ [periplasm] -> AMP [cytosol] + Dodecanoyl-CoA (n-C12:0CoA) [cytosol] + H+ [cytosol] + Diphosphate [cytosol]
   Genes: WP_013887415.1 or WP_013887781.1 or WP_013887925.1 or WP_013889015.1 or WP_042379352.1 or WP_042379678.1

11. Fatty-acid-CoA ligase (tetradecanoate transport via vectoral Co-A coupling)
   ATP [cytosol] + CoA [cytosol] + H+ [periplasm] + Tetradecanoate (n-C14:0) [periplasm] -> AMP [cytosol] + H+ [cytosol] + Diphosphate [cytosol] + Tetradecanoyl-CoA (n-C14:0CoA) [cytosol]
   Genes: WP_013887415.1 or WP_013887781.1 or WP_013887925.1 or WP_013889015.1 or WP_042379352.1 or WP_042379678.1

12. Fatty-acid-CoA thioesterase (tetradecanoate), EC 3.1.2.2
   H2O + Tetradecanoyl-CoA (n-C14:0CoA) -> CoA + H+ + Tetradecanoate (n-C14:0)  (cytosol)
   Genes: WP_013887514.1

13. Fatty-acid-CoA ligase (tetradecenoate transport via vectoral Co-A coupling)
   ATP [cytosol] + CoA [cytosol] + H+ [periplasm] + Tetradecenoate (n-C14:1) [periplasm] -> AMP [cytosol] + H+ [cytosol] + Diphosphate [cytosol] + Tetradecenoyl-CoA (n-C14:1CoA) [cytosol]
   Genes: WP_013887781.1 or WP_013889015.1 or WP_042379352.1 or WP_042379678.1

14. Fatty-acid-CoA thioesterase (tetradecenoate)
   H2O + Tetradecenoyl-CoA (n-C14:1CoA) -> CoA + H+ + Tetradecenoate (n-C14:1)  (cytosol)

15. Fatty-acid-CoA ligase (hexadecanoate transport via vectoral Co-A coupling)
   ATP [cytosol] + CoA [cytosol] + H+ [periplasm] + Hexadecanoate (n-C16:0) [periplasm] -> AMP [cytosol] + H+ [cytosol] + Palmitoyl-CoA (n-C16:0CoA) [cytosol] + Diphosphate [cytosol]
   Genes: WP_013887415.1 or WP_013887781.1 or WP_013887925.1 or WP_013889015.1 or WP_042379352.1 or WP_042379678.1

16. Fatty-acid-CoA thioesterase (hexadecanoate), EC 3.1.2.22
   H2O + Palmitoyl-CoA (n-C16:0CoA) -> CoA + H+ + Hexadecanoate (n-C16:0)  (cytosol)
   Genes: WP_013887514.1

17. Acyl-[acyl-carrier-protein] synthetase  (n-C16:0), EC 6.2.1.20
   Acyl carrier protein + ATP + Hexadecanoate (n-C16:0) -> AMP + Palmitoyl-ACP (n-C16:0ACP) + Diphosphate  (cytosol)

18. Fatty-acid-CoA ligase (hexadecenoate transport via vectoral Co-A coupling)
   ATP [cytosol] + CoA [cytosol] + H+ [periplasm] + Hexadecenoate (n-C16:1) [periplasm] -> AMP [cytosol] + H+ [cytosol] + Hexadecenoyl-CoA (n-C16:1CoA) [cytosol] + Diphosphate [cytosol]
   Genes: WP_013887781.1 or WP_013889015.1 or WP_042379352.1 or WP_042379678.1

19. Fatty-acid-CoA thioesterase (hexadecenoate)
   H2O + Hexadecenoyl-CoA (n-C16:1CoA) -> CoA + H+ + Hexadecenoate (n-C16:1)  (cytosol)
   Genes: WP_013887514.1

20. Fatty-acid-CoA ligase (octadecanoate transport via vectoral Co-A coupling)
   ATP [cytosol] + CoA [cytosol] + H+ [periplasm] + Octadecanoate (n-C18:0) [periplasm] -> AMP [cytosol] + H+ [cytosol] + Diphosphate [cytosol] + Stearoyl-CoA (n-C18:0CoA) [cytosol]
   Genes: WP_013887781.1 or WP_013889015.1 or WP_042379352.1 or WP_042379678.1

21. Fatty-acid-CoA thioesterase (octadecanoate), EC 3.1.2.2
   H2O + Stearoyl-CoA (n-C18:0CoA) -> CoA + H+ + Octadecanoate (n-C18:0)  (cytosol)

22. Fatty-acid-CoA ligase (octadecenoate transport via vectoral Co-A coupling)
   ATP [cytosol] + CoA [cytosol] + H+ [periplasm] + Octadecenoate (n-C18:1) [periplasm] -> AMP [cytosol] + H+ [cytosol] + Octadecenoyl-CoA (n-C18:1CoA) [cytosol] + Diphosphate [cytosol]
   Genes: WP_013887781.1 or WP_013889015.1 or WP_042379352.1 or WP_042379678.1

23. Fatty-acid-CoA ligase (hexanoate transport via vectoral Co-A coupling)
   ATP [cytosol] + CoA [cytosol] + H+ [periplasm] + Hexanoate (n-C6:0) [periplasm] -> AMP [cytosol] + H+ [cytosol] + Hexanoyl-CoA (n-C6:0CoA) [cytosol] + Diphosphate [cytosol]
   Genes: WP_013887415.1 or WP_013887781.1 or WP_013887925.1 or WP_013889015.1 or WP_042379352.1 or WP_042379678.1

24. Fatty-acid-CoA thioesterase (hexanoate)
   H2O + Hexanoyl-CoA (n-C6:0CoA) -> CoA + H+ + Hexanoate (n-C6:0)  (cytosol)

25. Fatty-acid-CoA ligase (octanoate transport via vectoral Co-A coupling)
   ATP [cytosol] + CoA [cytosol] + H+ [periplasm] + Octanoate (n-C8:0) [periplasm] -> AMP [cytosol] + H+ [cytosol] + Octanoyl-CoA (n-C8:0CoA) [cytosol] + Diphosphate [cytosol]
   Genes: WP_013887415.1 or WP_013887781.1 or WP_013887925.1 or WP_013889015.1 or WP_042379352.1 or WP_042379678.1

26. Glucosamine-1-phosphate N-acetyltransferase, EC 2.3.1.157
   Acetyl-CoA + D-Glucosamine 1-phosphate -> N-Acetyl-D-glucosamine 1-phosphate + CoA + H+  (cytosol)
   Genes: WP_013888969.1

27. UDP-N-acetylglucosamine diphosphorylase, EC 2.7.7.23
   N-Acetyl-D-glucosamine 1-phosphate + H+ + UTP -> Diphosphate + UDP-N-acetyl-D-glucosamine  (cytosol)
   Genes: WP_013888969.1

28. UDP-N-acetylglucosamine 1-carboxyvinyltransferase, EC 2.5.1.7
   Phosphoenolpyruvate + UDP-N-acetyl-D-glucosamine -> Phosphate + UDP-N-acetyl-3-O-(1-carboxyvinyl)-D-glucosamine  (cytosol)
   Genes: WP_013887488.1

29. UDP-N-acetylenolpyruvoylglucosamine reductase, EC 1.3.1.98
   H+ + NADPH + UDP-N-acetyl-3-O-(1-carboxyvinyl)-D-glucosamine -> NADP+ + UDP-N-acetylmuramate  (cytosol)
   Genes: WP_013889301.1

30. UDP-N-acetylmuramoyl-L-alanine synthetase, EC 6.3.2.8
   L-Alanine + ATP + UDP-N-acetylmuramate -> ADP + H+ + Phosphate + UDP-N-acetylmuramoyl-L-alanine  (cytosol)
   Genes: WP_013888168.1

31. UDP-N-acetylmuramoyl-L-alanyl-D-glutamate synthetase, EC 6.3.2.9
   ATP + D-Glutamate + UDP-N-acetylmuramoyl-L-alanine -> ADP + H+ + Phosphate + UDP-N-acetylmuramoyl-L-alanyl-D-glutamate  (cytosol)
   Genes: WP_013888165.1

32. UDP-N-acetylmuramoyl-L-alanyl-D-glutamyl-meso-2,6-diaminopimelate synthetase, EC 6.3.2.13
   Meso-2,6-Diaminoheptanedioate + ATP + UDP-N-acetylmuramoyl-L-alanyl-D-glutamate -> ADP + H+ + Phosphate + UDP-N-acetylmuramoyl-L-alanyl-D-gamma-glutamyl-meso-2,6-diaminopimelate  (cytosol)
   Genes: WP_013888162.1 or WP_042379732.1

33. Alpha-D-glucose cytidylyltransferase, EC 2.7.7.33
   CTP + D-Glucose 1-phosphate + H+ <-> Diphosphate + CDP-glucose  (cytosol)

34. CDP glucose 4 6 dehydratase, EC 4.2.1.45
   CDP-glucose -> H2O + CDP-4-dehydro-6-deoxy-D-glucose  (cytosol)

35. CDP 4 dehydro 6 deoxyglucose reductase
   H+ + NADH + CDP-4-dehydro-6-deoxy-D-glucose -> H2O + NAD+ + CDP-4-dehydro-3-6-dideoxy-D-glucose  (cytosol)

36. CDP abequose synthase
   H+ + NADH + CDP-4-dehydro-3-6-dideoxy-D-glucose -> NAD+ + CDP-abequose  (cytosol)

37. Abequosyl transferase
   CDP-abequose + Undecaprenyl diphosphate galactose-rhamnose-mannose -> CDP + H+ + Undecaprenyl diphosphate galactose-rhamnose-mannose-abequose  (cytosol)

38. O-antigen Acetyl-Transferase
   Acetyl-CoA + Undecaprenyl diphosphate galactose-rhamnose-mannose-abequose -> CoA + Undecaprenyl diphosphate galactose-rhamnose-mannose-abequose-acetyl  (cytosol)

39. Glucose-1-phosphate thymidylyltransferase, EC 2.7.7.24
   DTTP + D-Glucose 1-phosphate + H+ -> DTDPglucose + Diphosphate  (cytosol)
   Genes: WP_013889268.1

40. DTDPglucose 4,6-dehydratase, EC 4.2.1.46
   DTDPglucose -> DTDP-4-dehydro-6-deoxy-D-glucose + H2O  (cytosol)
   Genes: WP_013889272.1 or WP_013889438.1

41. DTDP-4-dehydrorhamnose 3,5-epimerase, EC 5.1.3.13
   DTDP-4-dehydro-6-deoxy-D-glucose -> DTDP-4-dehydro-6-deoxy-L-mannose  (cytosol)
   Genes: WP_042380825.1

42. DTDP-4-dehydrorhamnose reductase, EC 1.1.1.133
   DTDP-4-dehydro-6-deoxy-L-mannose + H+ + NADPH -> DTDP-L-rhamnose + NADP+  (cytosol)
   Genes: WP_042379534.1

43. Rhamnosyl transferase
   DTDP-L-rhamnose + Undecaprenyl diphosphate galactose -> DTDP + H+ + Undecaprenyl diphosphate galactose-rhamnose  (cytosol)

44. Mannosyl transferase
   GDP-D-mannose + Undecaprenyl diphosphate galactose-rhamnose -> GDP + H+ + Undecaprenyl diphosphate galactose-rhamnose-mannose  (cytosol)

45. UTP-glucose-1-phosphate uridylyltransferase (irreversible), EC 2.7.7.9
   D-Glucose 1-phosphate + H+ + UTP -> Diphosphate + UDPglucose  (cytosol)
   Genes: WP_013889000.1

46. UDPglucose 6-dehydrogenase, EC 1.1.1.22
   H2O + 2 NAD+ + UDPglucose -> 3 H+ + 2 NADH + UDP-D-glucuronate  (cytosol)
   Genes: WP_013887982.1

47. Glutamine-fructose-6-phosphate transaminase, EC 2.6.1.16
   D-Fructose 6-phosphate + L-Glutamine -> D-Glucosamine 6-phosphate + L-Glutamate  (cytosol)
   Genes: WP_042379572.1

48. Glutamate racemase, EC 5.1.1.3
   D-Glutamate <-> L-Glutamate  (cytosol)
   Genes: WP_042380101.1

49. Myo-inositol 1-phosphatase, EC 3.1.3.25
   H2O + 1D-myo-Inositol 1-phosphate -> Myo-Inositol + Phosphate  (cytosol)
   Genes: WP_013888208.1 or WP_052297055.1

50. Murein polymerizing transglycosylase
   2 Undecaprenyl-diphospho-N-acetylmuramoyl-(N-acetylglucosamine)-L-ala-D-glu-meso-2,6-diaminopimeloyl-D-ala-D-ala -> 2 H+ + Two linked disacharide pentapeptide murein units (uncrosslinked, middle of chain) + 2 Undecaprenyl diphosphate  (extracellular space)
   Genes: WP_052297089.1

51. Murein crosslinking transpeptidase 1A:(A2pm->D-ala) (periplasm)
   Two linked disacharide pentapeptide murein units (uncrosslinked, middle of chain) -> D-Alanine + Two disacharide linked murein units, pentapeptide crosslinked tetrapeptide (A2pm->D-ala) (middle of chain)  (extracellular space)
   Genes: WP_052297089.1

52. Murein crosslinking transpeptidase 1B:(A2pm->A2pm) (periplasm)
   Two linked disacharide pentapeptide murein units (uncrosslinked, middle of chain) -> D-Alanyl-D-alanine + Two disacharide linked murein units, pentapeptide corsslinked tripeptide (A2pm->A2pm) (middle of chain)  (extracellular space)
   Genes: WP_052297089.1

53. Murein polymerizing transglycosylase 2 (three linked units)
   Two linked disacharide pentapeptide murein units (uncrosslinked, middle of chain) + Undecaprenyl-diphospho-N-acetylmuramoyl-(N-acetylglucosamine)-L-ala-D-glu-meso-2,6-diaminopimeloyl-D-ala-D-ala -> H+ + Three linked disacharide pentapeptide murein units (uncrosslinked, middle of chain) + Undecaprenyl diphosphate  (extracellular space)
   Genes: WP_052297089.1

54. Murein crosslinking transpeptidase 1A:(A2pm->D-ala) (periplasm)
   Three linked disacharide pentapeptide murein units (uncrosslinked, middle of chain) -> 2 D-Alanine + Three disacharide linked murein units (pentapeptide crosslinked tetrapeptide (A2pm->D-ala) tetrapeptide corsslinked tetrapeptide (A2pm->D-ala)) (middle of chain)  (extracellular space)
   Genes: WP_052297089.1

55. Undecaprenyl-diphosphatase
   H2O + Undecaprenyl diphosphate -> H+ + Phosphate + Undecaprenyl phosphate  (cytosol)
   Genes: WP_013888410.1

56. Undecaprenol-phosphate galactosephosphotransferase
   2 H+ + Undecaprenyl phosphate + UDPgalactose -> UMP + Undecaprenyl diphosphate galactose  (cytosol)

57. GDP-mannose phyrophosphatase, EC 3.6.1.21
   GDP-D-mannose + H2O -> GMP + 2 H+ + D-Mannose 1-phosphate  (cytosol)

58. Mannose-1-phosphate guanylyltransferase (GDP), EC 2.7.7.22
   GDP + H+ + D-Mannose 1-phosphate -> GDP-D-mannose + Phosphate  (cytosol)
   Genes: WP_013889072.1

Genes: WP_013888679.1, WP_042378955.1, WP_042380145.1, WP_013887514.1, WP_013887415.1, WP_013887781.1, WP_013887925.1, WP_013889015.1, WP_042379352.1, WP_042379678.1, WP_013888969.1, WP_013889268.1, WP_013889000.1, WP_042379572.1, WP_042380101.1, WP_013889072.1, WP_052297089.1, WP_013888208.1, WP_052297055.1, WP_013888164.1, WP_042380825.1, WP_042379534.1, WP_013889272.1, WP_013889438.1, WP_013888162.1, WP_042379732.1, WP_013887488.1, WP_042378952.1, WP_013888165.1, WP_013888168.1, WP_013889301.1, WP_013888410.1, WP_013887982.1, WP_013888163.1

Subsystem: Cell Envelope Biosynthesis